Protein glycosylation in Diaminobutyricimonas aerilata

Class: Protein modification. Proteins placed by automatic annotation (unreviewed entries).

Other members. Genes: CLV46_0961 (A0A2M9CHT3)
